Glutathione biosynthesis in Alkalibacterium pelagium

Class: Sulfur metabolism. Proteins placed by automatic annotation (unreviewed entries).

Sub-pathway: glutathione from L-cysteine and L-glutamate
Step 1 of 2: glutamate--cysteine ligase (EC 6.3.2.2); glutathione synthase (EC 6.3.2.3). Genes: gshAB (SAMN04488099_102238, A0A1H7GPW7)
  L-cysteine + L-glutamate + ATP = gamma-L-glutamyl-L-cysteine + ADP + phosphate + H(+) [RHEA:13285]
  gamma-L-glutamyl-L-cysteine + glycine + ATP = glutathione + ADP + phosphate + H(+) [RHEA:13557]
